Lipoprotein biosynthesis (N-acyl transfer) in Leucobacter insecticola

Class: Protein modification. Proteins placed by automatic annotation (unreviewed entries).

Member: apolipoprotein N-acyltransferase (EC 2.3.1.269). Genes: lnt (G7067_08615, A0A6G8FJ25)
  N-terminal S-1,2-diacyl-sn-glyceryl-L-cysteinyl-[lipoprotein] + a glycerophospholipid = N-acyl-S-1,2-diacyl-sn-glyceryl-L-cysteinyl-[lipoprotein] + a 2-acyl-sn-glycero-3-phospholipid + H(+) [RHEA:48228]
